Glycolysis / Gluconeogenesis in Actinomyces suimastitidis DSM 15538
Subsystem of EMBL GEMs Actinomyces suimastitidis DSM 15538, a genome-scale metabolic model of Actinomyces suimastitidis DSM 15538. It holds 23 reactions and 27 genes.
The model file names no subsystems; reactions are grouped by the subsystem or pathway that their identifiers have in BiGG, VMH, KEGG or MetaCyc, so a group may be only a fragment of its pathway.

1. Alcohol dehydrogenase (ethanol, NADP), EC 1.1.1.1, 1.1.1.184, 1.1.1.2
   Ethanol + NADP+ <-> Acetaldehyde + H+ + NADPH  (cytosol)
   Genes: WP_026460326.1

2. Enolase, EC 4.2.1.11
   D-Glycerate 2-phosphate <-> H2O + Phosphoenolpyruvate  (cytosol)
   Genes: WP_026460398.1

3. Pyruvate kinase, EC 2.7.1.40
   ADP + H+ + Phosphoenolpyruvate -> ATP + Pyruvate  (cytosol)
   Genes: WP_026461144.1

4. L-lactate dehydrogenase, EC 1.1.1.27
   L-Lactate + NAD+ <-> H+ + NADH + Pyruvate  (cytosol)
   Genes: WP_034285887.1

5. PEPCK re, EC 4.1.1.32
   GTP + Oxaloacetate -> CO2 + GDP + Phosphoenolpyruvate  (cytosol)
   Genes: WP_026459785.1

6. Phosphoglycerate mutase, EC 5.4.2.12
   D-Glycerate 2-phosphate <-> 3-Phospho-D-glycerate  (cytosol)
   Genes: WP_026459874.1 or WP_051259431.1

7. Phosphoglycerate kinase, EC 2.7.2.3
   3-Phospho-D-glycerate + ATP <-> 3-Phospho-D-glyceroyl phosphate + ADP  (cytosol)
   Genes: WP_026461121.1

8. Glyceraldehyde-3-phosphate dehydrogenase, EC 1.2.1.59
   Glyceraldehyde 3-phosphate + NAD+ + Phosphate <-> 3-Phospho-D-glyceroyl phosphate + H+ + NADH  (cytosol)
   Genes: WP_026461122.1

9. Fructose 6-phosphate aldolase, EC 4.1.2
   D-Fructose 6-phosphate <-> Dihydroxyacetone + Glyceraldehyde 3-phosphate  (cytosol)

10. Fructose-bisphosphate aldolase, EC 4.1.2.13
   D-Fructose 1,6-bisphosphate <-> Dihydroxyacetone phosphate + Glyceraldehyde 3-phosphate  (cytosol)
   Genes: WP_026459905.1 or WP_026459955.1

11. Triose-phosphate isomerase, EC 5.3.1.1
   Dihydroxyacetone phosphate <-> Glyceraldehyde 3-phosphate  (cytosol)
   Genes: WP_026461120.1 or WP_026461121.1

12. Fructose-bisphosphatase, EC 3.1.3.11
   D-Fructose 1,6-bisphosphate + H2O -> D-Fructose 6-phosphate + Phosphate  (cytosol)
   Genes: WP_026460070.1

13. Phosphofructokinase, EC 2.7.1.11
   ATP + D-Fructose 6-phosphate -> ADP + D-Fructose 1,6-bisphosphate + H+  (cytosol)
   Genes: WP_026459841.1 or WP_026461004.1 or WP_034285413.1

14. Phosphofructokinase (ppi-dependent, EC 2.7.1.90
   D-Fructose 6-phosphate + Diphosphate -> D-Fructose 1,6-bisphosphate + H+ + Phosphate  (cytosol)
   Genes: WP_026461004.1

15. Glucose-6-phosphate isomerase, EC 5.3.1.9
   D-Glucose 6-phosphate <-> D-Fructose 6-phosphate  (cytosol)
   Genes: WP_026460541.1

16. Glucose-6-phosphate phosphatase, EC 3.1.3.9
   D-Glucose 6-phosphate + H2O -> D-Glucose + Phosphate  (cytosol)
   Genes: WP_051259151.1

17. Hexokinase (D-glucose:ATP), EC 2.7.1.2
   ATP + D-Glucose -> ADP + D-Glucose 6-phosphate + H+  (cytosol)
   Genes: WP_026460527.1 or WP_026460532.1 or WP_026460569.1

18. 1,4-alpha-glucan branching enzyme (glycogen -> bglycogen), EC 2.4.1.18
   Glycogen -> Branching glycogen  (cytosol)
   Genes: WP_026460953.1

19. Glycogen phosphorylase, EC 2.4.1.1
   Branching glycogen + Phosphate -> D-Glucose 1-phosphate  (cytosol)
   Genes: WP_026460333.1

20. Glucose-1-phosphate adenylyltransferase, EC 2.7.7.27
   ATP + D-Glucose 1-phosphate + H+ -> ADPglucose + Diphosphate  (cytosol)
   Genes: WP_026460620.1 or WP_026461108.1

21. Glycogen synthase (ADPGlc), EC 2.4.1.21
   ADPglucose -> ADP + Glycogen + H+  (cytosol)
   Genes: WP_034285674.1

22. Glycogen phosphorylase
   Glycogen + Phosphate -> D-Glucose 1-phosphate  (cytosol)
   Genes: WP_026460333.1 or WP_026460953.1

23. Glycogen debranching enzyme (bglycogen -> glycogen), EC 2.4.1.18
   Branching glycogen -> Glycogen  (cytosol)
   Genes: WP_051259439.1